Pathway: Glycolysis / Gluconeogenesis - Aeromicrobium wangtongii
KEGG pathway awn00010
Organism: Aeromicrobium wangtongii (Prokaryotes > Bacteria > Actinomycetota > Aeromicrobium)
Genes are placed on KEGG's reference pathway by orthology. The organism may not use every step.
Class: Metabolism > Carbohydrate metabolism

Glycolysis (Embden-Meyerhof pathway), glucose => pyruvate (module M00001, complete in this genome)
(1) alpha-D-Glucose => alpha-D-Glucose 6-phosphate. ATP + alpha-D-Glucose <=> ADP + alpha-D-Glucose 6-phosphate (R01786, EC 2.7.1.2). Catalysed by glucokinase: NQV15_06825, NQV15_06830.
(2) alpha-D-Glucose 6-phosphate <=> D-Fructose 6-phosphate (R13199, EC 5.3.1.9). Catalysed by glucose-6-phosphate isomerase: NQV15_08445.
(3) D-Fructose 6-phosphate => D-Fructose 1,6-bisphosphate. ATP + D-Fructose 6-phosphate <=> ADP + D-Fructose 1,6-bisphosphate (R00756, EC 2.7.1.11). Catalysed by 6-phosphofructokinase 1: NQV15_17555; ATP-dependent phosphofructokinase / diphosphate-dependent phosphofructokinase: NQV15_06850.
(4) D-Fructose 1,6-bisphosphate <=> Glycerone phosphate + D-Glyceraldehyde 3-phosphate (R01068, EC 4.1.2.13). Catalysed by fructose-bisphosphate aldolase, class II: fbaA (NQV15_01565).
(5) Glycerone phosphate <=> D-Glyceraldehyde 3-phosphate. D-Glyceraldehyde 3-phosphate <=> Glycerone phosphate (R01015, EC 5.3.1.1). Catalysed by triosephosphate isomerase (TIM): tpiA (NQV15_08410).
(6) D-Glyceraldehyde 3-phosphate <=> 3-Phospho-D-glyceroyl phosphate. D-Glyceraldehyde 3-phosphate + Orthophosphate + NAD+ <=> 3-Phospho-D-glyceroyl phosphate + NADH + H+ (R01061, EC 1.2.1.12). Catalysed by glyceraldehyde 3-phosphate dehydrogenase (phosphorylating): gap (NQV15_08400).
(7) 3-Phospho-D-glyceroyl phosphate <=> 3-Phospho-D-glycerate. ATP + 3-Phospho-D-glycerate <=> ADP + 3-Phospho-D-glyceroyl phosphate (R01512, EC 2.7.2.3). Catalysed by phosphoglycerate kinase: NQV15_08405.
(8) 3-Phospho-D-glycerate <=> 2-Phospho-D-glycerate. 2-Phospho-D-glycerate <=> 3-Phospho-D-glycerate (R01518, EC 5.4.2.11). Catalysed by 2,3-bisphosphoglycerate-dependent phosphoglycerate mutase: NQV15_02485.
(9) 2-Phospho-D-glycerate <=> Phosphoenolpyruvate. 2-Phospho-D-glycerate <=> Phosphoenolpyruvate + H2O (R00658, EC 4.2.1.11). Catalysed by enolase 1/2/3: eno (NQV15_03605).
(10) Phosphoenolpyruvate => Pyruvate. ATP + Pyruvate <=> ADP + Phosphoenolpyruvate (R00200, EC 2.7.1.40). Catalysed by pyruvate kinase: pyk (NQV15_07190).

Gluconeogenesis, oxaloacetate => fructose-6P (module M00003, complete in this genome)
(1) Oxaloacetate => Phosphoenolpyruvate. GTP + Oxaloacetate <=> GDP + Phosphoenolpyruvate + CO2 (R00431, EC 4.1.1.32). Catalysed by phosphoenolpyruvate carboxykinase (GTP): NQV15_00665, NQV15_00705. Alternatively: ITP + Oxaloacetate <=> IDP + Phosphoenolpyruvate + CO2 (R00726, EC 4.1.1.32). Catalysed by phosphoenolpyruvate carboxykinase (GTP): NQV15_00665, NQV15_00705.
(2) Phosphoenolpyruvate <=> 2-Phospho-D-glycerate. Reaction R00658 (eno), as in step 9 of module M00001.
(3) 2-Phospho-D-glycerate <=> 3-Phospho-D-glycerate. Reaction R01518 (NQV15_02485), as in step 8 of module M00001.
(4) 3-Phospho-D-glycerate <=> 3-Phospho-D-glyceroyl phosphate. Reaction R01512 (NQV15_08405), as in step 7 of module M00001.
(5) 3-Phospho-D-glyceroyl phosphate <=> D-Glyceraldehyde 3-phosphate. Reaction R01061 (gap), as in step 6 of module M00001.
(6) D-Glyceraldehyde 3-phosphate <=> Glycerone phosphate. Reaction R01015 (tpiA), as in step 5 of module M00001.
(7) Glycerone phosphate + D-Glyceraldehyde 3-phosphate <=> D-Fructose 1,6-bisphosphate. Reaction R01068 (fbaA), as in step 4 of module M00001.
(8) D-Fructose 1,6-bisphosphate => D-Fructose 6-phosphate. D-Fructose 1,6-bisphosphate + H2O <=> D-Fructose 6-phosphate + Orthophosphate (R00762, EC 3.1.3.11). Catalysed by fructose-1,6-bisphosphatase II: glpX (NQV15_04120).

Pyruvate oxidation, pyruvate => acetyl-CoA (module M00307, complete in this genome)
(1) Pyruvate + Thiamin diphosphate => 2-(alpha-Hydroxyethyl)thiamine diphosphate. Pyruvate + Thiamin diphosphate <=> 2-(alpha-Hydroxyethyl)thiamine diphosphate + CO2 (R00014, EC 1.2.4.1). Catalysed by pyruvate dehydrogenase E1 component: aceE (NQV15_06180).
(2) 2-(alpha-Hydroxyethyl)thiamine diphosphate + Enzyme N6-(lipoyl)lysine <=> [Dihydrolipoyllysine-residue acetyltransferase] S-acetyldihydrolipoyllysine + Thiamin diphosphate (R03270, EC 1.2.4.1). Catalysed by pyruvate dehydrogenase E1 component: aceE.
(3) [Dihydrolipoyllysine-residue acetyltransferase] S-acetyldihydrolipoyllysine <=> Acetyl-CoA + Enzyme N6-(dihydrolipoyl)lysine. Acetyl-CoA + Enzyme N6-(dihydrolipoyl)lysine <=> CoA + [Dihydrolipoyllysine-residue acetyltransferase] S-acetyldihydrolipoyllysine (R02569, EC 2.3.1.12). Catalysed by pyruvate dehydrogenase E2 component (dihydrolipoyllysine-residue acetyltransferase): sucB (NQV15_06660).
  Alternative to steps 1-3: Pyruvate => Acetyl-CoA. Pyruvate + CoA + NAD+ <=> Acetyl-CoA + CO2 + NADH + H+ (R00209, EC 1.2.1.104). Catalysed by pyruvate dehydrogenase E1 component: aceE; dihydrolipoyl dehydrogenase: lpdA (NQV15_06665); pyruvate dehydrogenase E2 component (dihydrolipoyllysine-residue acetyltransferase): sucB.
(4) Enzyme N6-(dihydrolipoyl)lysine <=> Enzyme N6-(lipoyl)lysine. Enzyme N6-(dihydrolipoyl)lysine + NAD+ <=> Enzyme N6-(lipoyl)lysine + NADH + H+ (R07618, EC 1.8.1.4). Catalysed by dihydrolipoyl dehydrogenase: lpdA.

Further reactions
  alpha-D-Glucose <=> beta-D-Glucose (R01602, EC 5.1.3.3). Catalysed by aldose 1-epimerase: NQV15_08320.
  beta-D-Glucose => beta-D-Glucose 6-phosphate. ATP + beta-D-Glucose <=> ADP + beta-D-Glucose 6-phosphate (R01600, EC 2.7.1.2). Catalysed by glucokinase: NQV15_06825, NQV15_06830.
  alpha-D-Glucose 6-phosphate <=> beta-D-Glucose 6-phosphate (R02739, EC 5.3.1.9). Catalysed by glucose-6-phosphate isomerase: NQV15_08445.
  alpha-D-Glucose 6-phosphate <=> beta-D-Fructose 6-phosphate (R02740, EC 5.3.1.9). Catalysed by glucose-6-phosphate isomerase: NQV15_08445.
  D-Fructose 6-phosphate <=> D-Fructose 1,6-bisphosphate. Diphosphate + D-Fructose 6-phosphate <=> Orthophosphate + D-Fructose 1,6-bisphosphate (R00764, EC 2.7.1.90). Catalysed by ATP-dependent phosphofructokinase / diphosphate-dependent phosphofructokinase: NQV15_06850.
  Pyruvate <=> Phosphoenolpyruvate. ATP + Pyruvate + Orthophosphate <=> AMP + Phosphoenolpyruvate + Diphosphate (R00206, EC 2.7.9.1). Catalysed by pyruvate, orthophosphate dikinase: NQV15_07685.
  Acetate => Acetyl-CoA. ATP + Acetate + CoA <=> AMP + Diphosphate + Acetyl-CoA (R00235, EC 6.2.1.1). Catalysed by acetyl-CoA synthetase: acs (NQV15_01305), NQV15_08760.
  Ethanol <=> Acetaldehyde. Ethanol + NAD+ <=> Acetaldehyde + NADH + H+ (R00754, EC 1.1.1.1). Catalysed by alcohol dehydrogenase, propanol-preferring: NQV15_04650, adhP (NQV15_10315).

Modules complete in this genome
  Glycolysis, core module involving three-carbon compounds (M00002)
  Gluconeogenesis, oxaloacetate => fructose-6P (M00003)
  Glycolysis (Embden-Meyerhof pathway), glucose => pyruvate (M00001)
  Pyruvate oxidation, pyruvate => acetyl-CoA (M00307)
